NAD(+) biosynthesis in Hydrogenovibrio crunogenus

Class: Cofactor biosynthesis. Proteins placed by automatic annotation (unreviewed entries).

Sub-pathway: iminoaspartate from L-aspartate (oxidase route)
Step 1 of 1: L-aspartate oxidase (EC 1.4.3.16). Genes: nadB (GHNINEIG_00725, A0A4P7NY19)
  L-aspartate + O2 = iminosuccinate + H2O2 [RHEA:25876]

Sub-pathway: quinolinate from iminoaspartate
Step 1 of 1: quinolinate synthase (EC 2.5.1.72). Genes: nadA (GHNINEIG_00951, A0A4P7P0Y5)
  iminosuccinate + dihydroxyacetone phosphate = quinolinate + phosphate + 2 H2O + H(+) [RHEA:25888]

Sub-pathway: nicotinate D-ribonucleotide from quinolinate
Step 1 of 1: nicotinate-nucleotide diphosphorylase (carboxylating) (EC 2.4.2.19). Genes: nadC (GHNINEIG_01441, A0A4P7P009)
  nicotinate beta-D-ribonucleotide + CO2 + diphosphate = quinolinate + 5-phospho-alpha-D-ribose 1-diphosphate + 2 H(+) [RHEA:12733]

Sub-pathway: deamido-NAD(+) from nicotinate D-ribonucleotide
Step 1 of 1: nicotinate-nucleotide adenylyltransferase (EC 2.7.7.18). Genes: nadD (GHNINEIG_00514, A0A4V1C8N1)
  nicotinate beta-D-ribonucleotide + ATP + H(+) = deamido-NAD(+) + diphosphate [RHEA:22860]

Sub-pathway: NAD(+) from deamido-NAD(+) (L-Gln route)
Step 1 of 1: NAD(+) synthase (glutamine-hydrolyzing) (EC 6.3.5.1). Genes: nadE (GHNINEIG_01446, A0A4P7P272)
  deamido-NAD(+) + L-glutamine + ATP + H2O = L-glutamate + AMP + diphosphate + NAD(+) + H(+) [RHEA:24384]
